Thiamine biosynthesis in Natribaculum luteum IBRC-M 10912

Genome GCF_023008545.1 (Euryarchaeota); 9 of 11 orthologous groups present.

- ThiC, 4-amino-2-methyl-5-hydroxymethylpyrimidine (HMP) synthase ThiC (COG0422; EC 4.1.99.17): MU558_RS11710 (WP_246966455.1, 475 aa)
  5-amino-1-(5-phospho-beta-D-ribosyl)imidazole + S-adenosyl-L-methionine = 4-amino-2-methyl-5-(phosphooxymethyl)pyrimidine + CO + 5'-deoxyadenosine + formate + L-methionine + 3 H(+)
- ThiD, Hydroxymethylpyrimidine/phosphomethylpyrimidine kinase (COG0351; EC 2.7.1.49;EC 2.7.4.7): MU558_RS05060 (WP_246972506.1, 452 aa)
  4-amino-5-hydroxymethyl-2-methylpyrimidine + ATP = 4-amino-2-methyl-5-(phosphooxymethyl)pyrimidine + ADP + H(+); 4-amino-2-methyl-5-(phosphooxymethyl)pyrimidine + ATP = 4-amino-2-methyl-5-(diphosphooxymethyl)pyrimidine + ADP
- ThiS, Sulfur carrier protein ThiS (COG2104): MU558_RS07340 (WP_246973535.1, 65 aa)
- ThiE, Thiamine monophosphate synthase (COG0352; EC 2.5.1.3): MU558_RS14015 (WP_246967219.1, 211 aa)
  (1) 2-[(2R,5Z)-2-carboxy-4-methylthiazol-5(2H)-ylidene]ethyl phosphate + 4-amino-2-methyl-5-(diphosphooxymethyl)pyrimidine + 2 H(+) = thiamine phosphate + CO2 + diphosphate. (2) 2-(2-carboxy-4-methylthiazol-5-yl)ethyl phosphate + 4-amino-2-methyl-5-(diphosphooxymethyl)pyrimidine + 2 H(+) = thiamine phosphate + CO2 + diphosphate. (3) 4-methyl-5-(2-phosphooxyethyl)-thiazole + 4-amino-2-methyl-5-(diphosphooxymethyl)pyrimidine + H(+) = thiamine phosphate + diphosphate
- ThiI, Adenylyl- and sulfurtransferase ThiI (COG0301; EC 2.8.1.4): MU558_RS15935 (WP_246968685.1, 392 aa)
  [ThiI sulfur-carrier protein]-S-sulfanyl-L-cysteine + a uridine in tRNA + 2 reduced [2Fe-2S]-[ferredoxin] + ATP + H(+) = [ThiI sulfur-carrier protein]-L-cysteine + a 4-thiouridine in tRNA + 2 oxidized [2Fe-2S]-[ferredoxin] + AMP + diphosphate
- ThiH, 2-iminoacetate synthase ThiH (COG1060; EC 4.1.99.19): MU558_RS10190 (WP_246966138.1, 380 aa), MU558_RS10210 (WP_246966144.1, 457 aa)
  L-tyrosine + S-adenosyl-L-methionine + NADPH = 2-iminoacetate + 4-methylphenol + 5'-deoxyadenosine + L-methionine + NADP(+)
- ThiL, Thiamine monophosphate kinase (COG0611; EC 2.7.4.16): MU558_RS09645 (WP_246965955.1, 290 aa)
  thiamine phosphate + ATP = thiamine diphosphate + ADP
- ThiM, Hydroxyethylthiazole kinase (COG2145; EC 2.7.1.50): MU558_RS14020 (WP_246967222.1, 277 aa)
  5-(2-hydroxyethyl)-4-methylthiazole + ATP = 4-methyl-5-(2-phosphooxyethyl)-thiazole + ADP + H(+)
- ThiR, Thiamin biosynthesis enzyme, contains thiamin monophosphate synthase domain (COG1992): MU558_RS05060 (WP_246972506.1, 452 aa), MU558_RS12125 (WP_246966533.1, 301 aa)
Not found in this genome: ThiG (COG2022), ThiN (COG1564)
